L-leucine biosynthesis in Cronobacter turicensis z3032

Class: Amino-acid biosynthesis. Proteins placed by automatic annotation (unreviewed entries).

Sub-pathway: L-leucine from 3-methyl-2-oxobutanoate
Step 1 of 4: 2-isopropylmalate synthase (EC 2.3.3.13). Genes: leuA (Ctu_07070, C9XVN1)
  3-methyl-2-oxobutanoate + acetyl-CoA + H2O = (2S)-2-isopropylmalate + CoA + H(+) [RHEA:21524]
Step 2 of 4: 3-isopropylmalate dehydratase (EC 4.2.1.33). Genes: leuD (Ctu_07040, C9XVM8), leuC (Ctu_07050, C9XVM9)
  (2R,3S)-3-isopropylmalate = (2S)-2-isopropylmalate [RHEA:32287]
Step 3 of 4: 3-isopropylmalate dehydrogenase (EC 1.1.1.85). Genes: leuB (Ctu_07060, C9XVN0)
  (2R,3S)-3-isopropylmalate + NAD(+) = 4-methyl-2-oxopentanoate + CO2 + NADH [RHEA:32271]
Step 4 of 4: branched-chain-amino-acid transaminase (EC 2.6.1.42). Genes: ilvE (Ctu_02090, C9Y4S4)
  L-isoleucine + 2-oxoglutarate = (S)-3-methyl-2-oxopentanoate + L-glutamate [RHEA:24801]
  L-valine + 2-oxoglutarate = 3-methyl-2-oxobutanoate + L-glutamate [RHEA:24813]
  L-leucine + 2-oxoglutarate = 4-methyl-2-oxopentanoate + L-glutamate [RHEA:18321]
